Organism: Nitrosococcus watsonii C-113. Proteins placed by automatic annotation (unreviewed entries).

Sub-pathway: protoheme from protoporphyrin-IX
Step 1 of 1: protoporphyrin ferrochelatase (EC 4.98.1.1); coproporphyrin ferrochelatase (EC 4.99.1.9). Genes: hemH (Nwat_1590, D8K6F2)
  heme b + 2 H(+) = protoporphyrin IX + Fe(2+) [RHEA:22584]
  Fe-coproporphyrin III + 2 H(+) = coproporphyrin III + Fe(2+) [RHEA:49572]

Not placed at a step:
Other members. Genes: Nwat_2585 (D8KA09)

Pathway: protoheme biosynthesis (porphyrin-containing compound metabolism) in Nitrosococcus watsonii C-113.
